Pathway: RNA degradation - Streptococcus ratti
KEGG pathway srat03018
Organism: Streptococcus ratti (Prokaryotes > Bacteria > Bacilli > Streptococcus)
Projected from a reference pathway through KEGG orthologs, so not all of it need apply to this organism.
Class: Genetic Information Processing > Folding, sorting and degradation

## Genes
- FY406_07440: phosphopyruvate hydratase [K01689; EC 4.2.1.11]
- pnp (FY406_03555): polyribonucleotide nucleotidyltransferase [K00962; EC 2.7.7.8]
- rnr (FY406_06490): ribonuclease R [K12573; EC 3.1.13.1]
- FY406_00715: DEAD/DEAH box helicase [K05592; EC 5.6.2.7]
- FY406_05625: ribonuclease Y [K18682; EC 3.1.-.-]
- FY406_01200: ribonuclease J [K12574; EC 3.1.-.-]
- FY406_10000: ribonuclease J [K12574; EC 3.1.-.-]
- pfkA (FY406_09415): 6-phosphofructokinase [K00850; EC 2.7.1.11]
- dnaK (FY406_03750): molecular chaperone DnaK [K04043]
- groL (FY406_04270): chaperonin GroEL [K04077; EC 5.6.1.7]
